Type V secretion system in SAR92 clade bacterium H455

Genome GCA_024802545.1 (Gammaproteobacteria); 1 of 4 orthologous groups present.

- TamB, Autotransporter translocation and assembly protein TamB (COG2911): NYF23_02470 (UVW35487.1, 1030 aa)
Not found in this genome: FhaC (COG2831), Hia (COG5295), EstA (COG5571)
